Organism: Daucus carota
Source: MapMan bin assignment (PLAZA 5.0)

Genes assigned to this bin (1):
- DCAR_022830

MapMan bin: Secondary metabolism > terpenoids > isoprenyl diphosphate biosynthesis > geranyl diphosphate synthase complex > regulatory subunit SSU/IDS12
Identifier: 9.1.3.1.2
Parent bin: Secondary metabolism > terpenoids > isoprenyl diphosphate biosynthesis > geranyl diphosphate synthase complex
